RNA processing > RNA modification > mRNA methylation > adenosine N6-methylation > E3 ubiquitin ligase (HAKAI)
Populus trichocarpa, MapMan bin assignment (PLAZA 5.0)

Identifier: 16.5.8.1.2
Parent bin: RNA processing > RNA modification > mRNA methylation > adenosine N6-methylation

Genes assigned to this bin (1):
- LOC7468036 (E3 ubiquitin-protein ligase HAKAI homolog)
